A KEGG organism pathway
Organism: Lactococcus taiwanensis (Prokaryotes > Bacteria > Bacilli > Lactococcus)
Genes are placed on KEGG's reference pathway by orthology. The organism may not use every step.

Reaction sequence 1:
1) 5-Phospho-alpha-D-ribose 1-diphosphate <=> 1-(5-Phospho-D-ribosyl)-ATP. 1-(5-Phospho-D-ribosyl)-ATP + Diphosphate <=> ATP + 5-Phospho-alpha-D-ribose 1-diphosphate (R01071, EC 2.4.2.17). Catalysed by ATP phosphoribosyltransferase: JW886_05825; ATP phosphoribosyltransferase regulatory subunit: JW886_05820.
2) 1-(5-Phospho-D-ribosyl)-ATP => Phosphoribosyl-AMP. 1-(5-Phospho-D-ribosyl)-ATP + H2O <=> Phosphoribosyl-AMP + Diphosphate (R04035, EC 3.6.1.31). Catalysed by phosphoribosyl-AMP cyclohydrolase / phosphoribosyl-ATP pyrophosphohydrolase: JW886_05855.
3) Phosphoribosyl-AMP => 5-(5-Phospho-D-ribosylaminoformimino)-1-(5-phosphoribosyl)-imidazole-4-carboxamide. Phosphoribosyl-AMP + H2O <=> 5-(5-Phospho-D-ribosylaminoformimino)-1-(5-phosphoribosyl)-imidazole-4-carboxamide (R04037, EC 3.5.4.19). Catalysed by phosphoribosyl-AMP cyclohydrolase / phosphoribosyl-ATP pyrophosphohydrolase: JW886_05855.
4) 5-(5-Phospho-D-ribosylaminoformimino)-1-(5-phosphoribosyl)-imidazole-4-carboxamide <=> N-(5'-Phospho-D-1'-ribulosylformimino)-5-amino-1-(5''-phospho-D-ribosyl)-4-imidazolecarboxamide (R04640, EC 5.3.1.16). Catalysed by phosphoribosylformimino-5-aminoimidazole carboxamide ribotide isomerase: hisA (JW886_05845).
5) N-(5'-Phospho-D-1'-ribulosylformimino)-5-amino-1-(5''-phospho-D-ribosyl)-4-imidazolecarboxamide => D-erythro-1-(Imidazol-4-yl)glycerol 3-phosphate. N-(5'-Phospho-D-1'-ribulosylformimino)-5-amino-1-(5''-phospho-D-ribosyl)-4-imidazolecarboxamide + L-Glutamine <=> D-erythro-1-(Imidazol-4-yl)glycerol 3-phosphate + 1-(5'-Phosphoribosyl)-5-amino-4-imidazolecarboxamide + L-Glutamate (R04558, EC 4.3.2.10). Catalysed by imidazole glycerol-phosphate synthase subunit HisF: hisF (JW886_05850); imidazole glycerol-phosphate synthase subunit HisH: hisH (JW886_05840).
6) D-erythro-1-(Imidazol-4-yl)glycerol 3-phosphate => 3-(Imidazol-4-yl)-2-oxopropyl phosphate. D-erythro-1-(Imidazol-4-yl)glycerol 3-phosphate <=> 3-(Imidazol-4-yl)-2-oxopropyl phosphate + H2O (R03457, EC 4.2.1.19). Catalysed by imidazoleglycerol-phosphate dehydratase: hisB (JW886_05835).
7) 3-(Imidazol-4-yl)-2-oxopropyl phosphate <=> L-Histidinol phosphate. L-Histidinol phosphate + 2-Oxoglutarate <=> 3-(Imidazol-4-yl)-2-oxopropyl phosphate + L-Glutamate (R03243, EC 2.6.1.9). Catalysed by histidinol-phosphate aminotransferase: JW886_05815.
8) L-Histidinol phosphate => L-Histidinol. L-Histidinol phosphate + H2O <=> L-Histidinol + Orthophosphate (R03013, EC 3.1.3.15). Catalysed by histidinol-phosphatase (PHP family): JW886_05860.
9) L-Histidinol => L-Histidinal. L-Histidinol + NAD+ <=> L-Histidinal + NADH + H+ (R03012, EC 1.1.1.23). Catalysed by histidinol dehydrogenase: hisD (JW886_05830).
10) L-Histidinal => L-Histidine. L-Histidinal + H2O + NAD+ <=> L-Histidine + NADH + H+ (R01163, EC 1.1.1.23). Catalysed by histidinol dehydrogenase: hisD.

This pathway is Histidine metabolism - Lactococcus taiwanensis.
KEGG pathway lti00340
Class: Metabolism > Amino acid metabolism

Modules complete in this genome:
  Histidine biosynthesis, PRPP => histidine (M00026)
